# Nap1l1
Organism: Mus musculus (translated from human by orthology)
Modification: phosphorylation
Evidence: text mining, prediction, high-throughput screens or automatic expansion of pathway diagrams; not curated as such by hand; the effect may be indirect
Protein name: Nucleosome assembly protein 1-like 1

Proteins and sites reported downstream:
1. Nfkbia: Ser32 [REACH; PMID 28687276]